Pathway: Arginine and proline metabolism - Pseudorhodoplanes sinuspersici
KEGG pathway psin00330
Organism: Pseudorhodoplanes sinuspersici (Prokaryotes > Bacteria > Alphaproteobacteria > Pseudorhodoplanes)
Derived from the reference map by orthology, which does not show that the pathway is active here.
Class: Metabolism > Amino acid metabolism

## Proline biosynthesis, glutamate => proline (module M00015, complete in this genome)
Step 1: L-Glutamate => L-Glutamyl 5-phosphate. ATP + L-Glutamate <=> ADP + L-Glutamyl 5-phosphate (R00239, EC 2.7.2.11). Catalysed by glutamate 5-kinase: CAK95_07295.
Step 2: L-Glutamyl 5-phosphate => L-Glutamate 5-semialdehyde. L-Glutamate 5-semialdehyde + Orthophosphate + NADP+ <=> L-Glutamyl 5-phosphate + NADPH + H+ (R03313, EC 1.2.1.41). Catalysed by glutamate-5-semialdehyde dehydrogenase: CAK95_07305.
Step 3: L-Glutamate 5-semialdehyde <=> (S)-1-Pyrroline-5-carboxylate. L-Glutamate 5-semialdehyde <=> (S)-1-Pyrroline-5-carboxylate + H2O (R03314). Non-enzymatic.
Step 4: (S)-1-Pyrroline-5-carboxylate <=> L-Proline. L-Proline + NADP+ <=> (S)-1-Pyrroline-5-carboxylate + NADPH + H+ (R01251, EC 1.5.1.2). Catalysed by pyrroline-5-carboxylate reductase: CAK95_13515.

## Polyamine biosynthesis, arginine => ornithine => putrescine (module M00134, complete in this genome)
Step 1: L-Arginine => L-Ornithine. L-Arginine + 2 H2O <=> L-Ornithine + CO2 + 2 Ammonia (R13308, EC 3.5.3.27). Catalysed by arginine dihydrolase: CAK95_21460.
Step 2: L-Ornithine => Putrescine. L-Ornithine <=> Putrescine + CO2 (R00670, EC 4.1.1.17). Catalysed by ornithine decarboxylase: CAK95_12915.

## Proline degradation, proline => glutamate (module M00970, complete in this genome)
Step 1: L-Proline => (S)-1-Pyrroline-5-carboxylate. L-Proline + Quinone <=> (S)-1-Pyrroline-5-carboxylate + Hydroquinone (R01253, EC 1.5.5.2). Catalysed by RHH-type transcriptional regulator, proline utilization regulon repressor / proline dehydrogenase / delta 1-pyrroline-5-carboxylate dehydrogenase: CAK95_04680.
Step 2: (S)-1-Pyrroline-5-carboxylate <=> L-Glutamate 5-semialdehyde. L-Glutamate 5-semialdehyde <=> (S)-1-Pyrroline-5-carboxylate + H2O (R03314). Non-enzymatic.
Step 3: L-Glutamate 5-semialdehyde => L-Glutamate. L-Glutamate 5-semialdehyde + NADP+ + H2O <=> L-Glutamate + NADPH + H+ (R13148, EC 1.2.1.88). Catalysed by RHH-type transcriptional regulator, proline utilization regulon repressor / proline dehydrogenase / delta 1-pyrroline-5-carboxylate dehydrogenase: CAK95_04680.

## Proline metabolism (module M00972, partly present)
Step 1: L-Ornithine <=> L-Glutamate 5-semialdehyde. L-Ornithine + 2-Oxoglutarate <=> L-Glutamate 5-semialdehyde + L-Glutamate (R00667, EC 2.6.1.13). Catalysed by ornithine--oxo-acid transaminase: CAK95_04520, CAK95_21455.
Step 2: L-Glutamate 5-semialdehyde <=> (S)-1-Pyrroline-5-carboxylate. L-Glutamate 5-semialdehyde <=> (S)-1-Pyrroline-5-carboxylate + H2O (R03314). Non-enzymatic.
Step 3: (S)-1-Pyrroline-5-carboxylate <=> L-Proline. L-Proline + NAD+ <=> (S)-1-Pyrroline-5-carboxylate + NADH + H+ (R01248, EC 1.5.1.2). Catalysed by pyrroline-5-carboxylate reductase: CAK95_13515. Alternatively: Reaction R01251 (CAK95_13515), as in step 4 of module M00015.
Step 4: L-Proline => (S)-1-Pyrroline-5-carboxylate. Reaction R01253 (CAK95_04680), as in step 1 of module M00970.

## Polyamine biosynthesis, arginine => agmatine => putrescine => spermidine (module M00133, partly present)
Step 1: L-Arginine => Agmatine. Reaction R00566. No gene is listed for this step.
Step 2: Agmatine => Putrescine. Reaction R01157. No gene is listed for this step.
Step 3: New starting compound: S-Adenosyl-L-methionine => S-Adenosylmethioninamine. S-Adenosyl-L-methionine + H+ <=> S-Adenosylmethioninamine + CO2 (R00178, EC 4.1.1.50). Catalysed by S-adenosylmethionine decarboxylase: CAK95_25640.
Step 4: S-Adenosylmethioninamine + Putrescine => Spermidine. S-Adenosylmethioninamine + Putrescine <=> 5'-Methylthioadenosine + Spermidine (R01920, EC 2.5.1.16). Catalysed by spermidine synthase: CAK95_25635.

## Further reactions
L-Arginine <=> Guanidinoacetate. L-Arginine + Glycine <=> L-Ornithine + Guanidinoacetate (R00565, EC 2.1.4.1). Catalysed by glycine amidinotransferase: CAK95_06395.
4-Guanidinobutanamide => 4-Guanidinobutanoate. 4-Guanidinobutanamide + H2O <=> 4-Guanidinobutanoate + Ammonia (R03180, EC 3.5.1.4). Catalysed by amidase: CAK95_00665.
4-Aminobutanoate => 4-Guanidinobutanoate. L-Arginine + 4-Aminobutanoate <=> L-Ornithine + 4-Guanidinobutanoate (R01989, EC 2.1.4.1). Catalysed by glycine amidinotransferase: CAK95_06395.
Spermidine => 4-Aminobutyraldehyde. Spermidine + Oxygen + H2O <=> 1,3-Diaminopropane + 4-Aminobutyraldehyde + Hydrogen peroxide (R01914, EC 1.5.99.6). Catalysed by spermidine dehydrogenase: CAK95_13105.
Spermidine => 4-Aminobutyraldehyde. Spermidine + Acceptor + H2O <=> 1,3-Diaminopropane + 4-Aminobutyraldehyde + Reduced acceptor (R01915, EC 1.5.99.6). Catalysed by spermidine dehydrogenase: CAK95_13105.
Creatinine <=> Creatine. Creatinine + H2O <=> Creatine (R01884, EC 3.5.2.10). Catalysed by creatinine amidohydrolase: CAK95_28630.
Creatinine => N-Methylhydantoin. Creatinine + H2O <=> N-Methylhydantoin + Ammonia (R02922, EC 3.5.4.21). Catalysed by cytosine/creatinine deaminase: CAK95_27595, CAK95_28585, CAK95_28620.
N-Methylhydantoin <=> N-Carbamoylsarcosine. ATP + N-Methylhydantoin + 2 H2O <=> ADP + Orthophosphate + N-Carbamoylsarcosine (R03187, EC 3.5.2.14). Catalysed by N-methylhydantoinase A: CAK95_11790, CAK95_14865; N-methylhydantoinase B: CAK95_11785, CAK95_14860.
L-Glutamate 5-semialdehyde => L-Glutamate. L-Glutamate 5-semialdehyde + NAD+ + H2O <=> L-Glutamate + NADH + H+ (R00245, EC 1.2.1.88). Catalysed by RHH-type transcriptional regulator, proline utilization regulon repressor / proline dehydrogenase / delta 1-pyrroline-5-carboxylate dehydrogenase: CAK95_04680.
(S)-1-Pyrroline-5-carboxylate => L-Glutamate. (S)-1-Pyrroline-5-carboxylate + NAD+ + 2 H2O <=> L-Glutamate + NADH + H+ (R00707, EC 1.2.1.88). Catalysed by RHH-type transcriptional regulator, proline utilization regulon repressor / proline dehydrogenase / delta 1-pyrroline-5-carboxylate dehydrogenase: CAK95_04680.
L-1-Pyrroline-3-hydroxy-5-carboxylate => Hydroxyproline. Hydroxyproline + NAD+ <=> L-1-Pyrroline-3-hydroxy-5-carboxylate + NADH + H+ (R03291, EC 1.5.1.2). Catalysed by pyrroline-5-carboxylate reductase: CAK95_13515.
L-1-Pyrroline-3-hydroxy-5-carboxylate => Hydroxyproline. Hydroxyproline + NADP+ <=> L-1-Pyrroline-3-hydroxy-5-carboxylate + NADPH + H+ (R03293, EC 1.5.1.2). Catalysed by pyrroline-5-carboxylate reductase: CAK95_13515.
L-4-Hydroxyglutamate semialdehyde => L-erythro-4-Hydroxyglutamate. L-erythro-4-Hydroxyglutamate + NADH + H+ <=> L-4-Hydroxyglutamate semialdehyde + NAD+ + H2O (R05051, EC 1.2.1.88). Catalysed by RHH-type transcriptional regulator, proline utilization regulon repressor / proline dehydrogenase / delta 1-pyrroline-5-carboxylate dehydrogenase: CAK95_04680.
L-erythro-4-Hydroxyglutamate => (4R)-4-Hydroxy-2-oxoglutarate. L-erythro-4-Hydroxyglutamate + 2-Oxoglutarate <=> (4R)-4-Hydroxy-2-oxoglutarate + L-Glutamate (R05052, EC 2.6.1.1). Catalysed by aspartate aminotransferase: CAK95_16380.
L-erythro-4-Hydroxyglutamate => (4R)-4-Hydroxy-2-oxoglutarate. D-Aspartate + (4R)-4-Hydroxy-2-oxoglutarate <=> Oxaloacetate + L-erythro-4-Hydroxyglutamate (R05053, EC 2.6.1.21). Catalysed by D-alanine transaminase: CAK95_23235.
L-1-Pyrroline-3-hydroxy-5-carboxylate => L-erythro-4-Hydroxyglutamate. L-1-Pyrroline-3-hydroxy-5-carboxylate + NAD+ + 2 H2O <=> L-erythro-4-Hydroxyglutamate + NADH + H+ (R04444, EC 1.2.1.88). Catalysed by RHH-type transcriptional regulator, proline utilization regulon repressor / proline dehydrogenase / delta 1-pyrroline-5-carboxylate dehydrogenase: CAK95_04680.
L-1-Pyrroline-3-hydroxy-5-carboxylate => L-erythro-4-Hydroxyglutamate. L-1-Pyrroline-3-hydroxy-5-carboxylate + NADP+ + 2 H2O <=> L-erythro-4-Hydroxyglutamate + NADPH + H+ (R04445, EC 1.2.1.88). Catalysed by RHH-type transcriptional regulator, proline utilization regulon repressor / proline dehydrogenase / delta 1-pyrroline-5-carboxylate dehydrogenase: CAK95_04680.

## Modules complete in this genome
Polyamine biosynthesis, arginine => ornithine => putrescine (M00134)
Proline biosynthesis, glutamate => proline (M00015)
Proline degradation, proline => glutamate (M00970)
